Carnitine biosynthesis in Cettia cetti

Class: Amine and polyamine biosynthesis. Proteins placed by automatic annotation (unreviewed entries).

Member: trimethyllysine dioxygenase (EC 1.14.11.8). Genes: Tmlhe (CETCET_R08380, A0A7L3QNL9)
  N(6),N(6),N(6)-trimethyl-L-lysine + 2-oxoglutarate + O2 = (3S)-3-hydroxy-N(6),N(6),N(6)-trimethyl-L-lysine + succinate + CO2 [RHEA:14181]
